N(7)-methylguanine-tRNA biosynthesis in Blastobotrys ciferrii

Class: tRNA modification. Proteins placed by automatic annotation (unreviewed entries).

Member: tRNA (guanine(46)-N(7))-methyltransferase (EC 2.1.1.33). Genes: TRM8 (TRICI_003084, A0A642V440)
  guanosine(46) in tRNA + S-adenosyl-L-methionine = N(7)-methylguanosine(46) in tRNA + S-adenosyl-L-homocysteine [RHEA:42708]
Other members. Genes: TRICI_000788 (A0A642VC02)
